Ligand: PGIP2
Organism: Arabidopsis thaliana
Protein name: Polygalacturonase inhibitor 2

Receptors in cell-cell communication lists:
1. AT1G16260: listed by PlantPhoneDB; from orthologs
2. AT1G17910: listed by PlantPhoneDB; from orthologs
3. AT1G19390: listed by PlantPhoneDB; from orthologs
4. AT1G25390: listed by PlantPhoneDB; from orthologs
5. AT1G69730: listed by PlantPhoneDB; from orthologs
6. AT1G69910: listed by PlantPhoneDB; from orthologs
7. AT2G23450: listed by PlantPhoneDB; from orthologs
8. AT3G25490: listed by PlantPhoneDB; from orthologs
9. AT3G53840: listed by PlantPhoneDB; from orthologs
10. AT4G31100: listed by PlantPhoneDB; from orthologs
11. AT4G31110: listed by PlantPhoneDB; from orthologs
12. AT5G02070: listed by PlantPhoneDB; from orthologs
13. AT5G66790: listed by PlantPhoneDB; from orthologs
14. RFO1: listed by PlantPhoneDB; from orthologs
15. WAK1 (Wall-associated receptor kinase 1): listed by PlantPhoneDB; from orthologs
16. WAK2 (Wall-associated receptor kinase 2): listed by PlantPhoneDB; from orthologs
17. WAK3 (Wall-associated receptor kinase 3): listed by PlantPhoneDB; from orthologs
18. WAK4 (Wall-associated receptor kinase 4): listed by PlantPhoneDB; from orthologs
19. WAK5 (Wall-associated receptor kinase 5): listed by PlantPhoneDB; from orthologs
20. WAKL1 (Wall-associated receptor kinase-like 1): listed by PlantPhoneDB; from orthologs
21. WAKL10 (Wall-associated receptor kinase-like 10): listed by PlantPhoneDB; from orthologs
22. WAKL2 (Wall-associated receptor kinase-like 2): listed by PlantPhoneDB; from orthologs
23. WAKL3 (Wall-associated receptor kinase-like 3): listed by PlantPhoneDB; from orthologs
24. WAKL4 (Wall-associated receptor kinase-like 4): listed by PlantPhoneDB; from orthologs
25. WAKL5 (Wall-associated receptor kinase-like 5): listed by PlantPhoneDB; from orthologs
26. WAKL6 (Wall-associated receptor kinase-like 6): listed by PlantPhoneDB; from orthologs